L-lysine degradation via saccharopine pathway in Deinococcus cellulosilyticus NBRC 106333 = KACC 11606

Class: Amino-acid degradation. Proteins placed by automatic annotation (unreviewed entries).

Sub-pathway: glutaryl-CoA from L-lysine
Step 6 of 6: dihydrolipoyllysine-residue succinyltransferase (EC 2.3.1.61). Genes: DC3_50370 (A0A511N989)
  N(6)-[(R)-dihydrolipoyl]-L-lysyl-[protein] + succinyl-CoA = N(6)-[(R)-S(8)-succinyldihydrolipoyl]-L-lysyl-[protein] + CoA [RHEA:15213]
